Pathway: D-Amino acid metabolism - Salinimicrobium tongyeongense
KEGG pathway sahn00470
Organism: Salinimicrobium tongyeongense (Prokaryotes > Bacteria > Bacteroidota > Salinimicrobium)
Projected from a reference pathway through KEGG orthologs, so not all of it need apply to this organism.
Only part of this genome's gene assignments is listed here.
Class: Metabolism > Metabolism of other amino acids

## Reactions
  L-Arginine <=> D-Arginine (R00567, EC 5.1.1.10). Catalysed by amino-acid racemase: JRG66_10685.
  L-Alanine <=> D-Alanine (R00401, EC 5.1.1.1). Catalysed by alanine racemase: alr (JRG66_07795).
  D-Alanine => D-Alanyl-D-alanine. ATP + 2 D-Alanine <=> ADP + Orthophosphate + D-Alanyl-D-alanine (R01150, EC 6.3.2.4). Catalysed by D-alanine-D-alanine ligase: JRG66_10610.
  L-Glutamine <=> D-Glutamine (R00579, EC 5.1.1.10). Catalysed by amino-acid racemase: JRG66_10685.
  D-Glutamine => D-Glutamate. D-Glutamine + H2O <=> D-Glutamate + Ammonia (R01579, EC 3.5.1.2). Catalysed by glutaminase: JRG66_03100.
  D-Glutamate => UDP-N-acetylmuramoyl-L-alanyl-D-glutamate. ATP + UDP-N-acetylmuramoyl-L-alanine + D-Glutamate <=> ADP + Orthophosphate + UDP-N-acetylmuramoyl-L-alanyl-D-glutamate (R02783, EC 6.3.2.9). Catalysed by UDP-N-acetylmuramoylalanine--D-glutamate ligase: JRG66_04320.
  L-Glutamate <=> D-Glutamate (R00260, EC 5.1.1.3). Catalysed by glutamate racemase: murI (JRG66_05225).
  L-Serine <=> D-Serine (R00589, EC 5.1.1.10). Catalysed by amino-acid racemase: JRG66_10685.
  L-Ornithine <=> D-Ornithine (R00672, EC 5.1.1.10). Catalysed by amino-acid racemase: JRG66_10685.
  L-Cysteine <=> D-Cysteine (R00903, EC 5.1.1.10). Catalysed by amino-acid racemase: JRG66_10685.
  LL-2,6-Diaminoheptanedioate <=> meso-2,6-Diaminoheptanedioate (R02735, EC 5.1.1.7). Catalysed by diaminopimelate epimerase: JRG66_00035.
  meso-2,6-Diaminoheptanedioate => L-Lysine. meso-2,6-Diaminoheptanedioate <=> L-Lysine + CO2 (R00451, EC 4.1.1.20). Catalysed by diaminopimelate decarboxylase: lysA (JRG66_12670).
  L-Lysine <=> D-Lysine (R00460, EC 5.1.1.10). Catalysed by amino-acid racemase: JRG66_10685.
